Butanoate metabolism in Viridibacillus arenosi FSL R5-213

Class: Lipid metabolism. Proteins placed by automatic annotation (unreviewed entries).

Other members. Genes: C176_03733 (W4F417)
